UDP-N-acetyl-alpha-D-glucosamine biosynthesis in Paraburkholderia graminis C4D1M

Class: Nucleotide-sugar biosynthesis. Proteins placed by automatic annotation (unreviewed entries).

Sub-pathway: UDP-N-acetyl-alpha-D-glucosamine from N-acetyl-alpha-D-glucosamine 1-phosphate
Step 1 of 1: UDP-N-acetylglucosamine diphosphorylase (EC 2.7.7.23); glucosamine-1-phosphate N-acetyltransferase (EC 2.3.1.157). Genes: glmU (BgramDRAFT_6009, B1G9H2)
  N-acetyl-alpha-D-glucosamine 1-phosphate + UTP + H(+) = UDP-N-acetyl-alpha-D-glucosamine + diphosphate [RHEA:13509]
  alpha-D-glucosamine 1-phosphate + acetyl-CoA = N-acetyl-alpha-D-glucosamine 1-phosphate + CoA + H(+) [RHEA:13725]
